Glutamatergic synapse - Symphalangus syndactylus (siamang)
KEGG pathway ssyn04724
Organism: Symphalangus syndactylus (siamang) (Eukaryotes > Animals > Mammals > Primates)
Derived from the reference map by orthology, which does not show that the pathway is active here.
Class: Organismal Systems > Nervous system

Interactions and regulation (reference wiring, genes placed by orthology)
  Key: -> activation, -| inhibition, => induced expression, =| repressed expression, --- binding, -+- dissociation, ..> indirect effect, -/- lost interaction, ... state change.
  GRM7 -> GNAI2 group (GNAI2, GNAI1, GNAI3, GNAO1, GNB1, GNB2, GNB5, GNG3, GNG4, GNG7, GNG8, GNG10, GNG11, GNG12, GNG13, GNGT1, GNGT2, 129479145 [GNG5], 129479644 [GNG5])
  GNAI2 group -> KCNJ3
  GNAI2 group -| ADCY1 group (ADCY1, ADCY2, ADCY3, ADCY4, ADCY5, ADCY6, ADCY7, ADCY8, ADCY9); CACNA1A
  ADCY1 group -> 3',5'-Cyclic AMP
  3',5'-Cyclic AMP -> PRKACA/PRKACG/PRKACB
  KCNJ3 -| CACNA1A
  LZTS3 --- SHANK1/SHANK3/SHANK2
  SHANK1/SHANK3/SHANK2 --- HOMER3/HOMER2/HOMER1
  HOMER3/HOMER2/HOMER1 --- HOMER3/HOMER2/HOMER1
  HOMER3/HOMER2/HOMER1 --- GRM1/GRM5
  GRM1/GRM5 -> GRIN1 group (GRIN1, GRIN2A, GRIN2B, GRIN2C, GRIN2D, GRIN3A, GRIN3B); TRPC1; GNAQ; GNAS/129474810 [GNAS]
  GRM1/GRM5 --- HOMER3/HOMER2/HOMER1
  GRM1/GRM5 --- NCDN
  GRIN1 group --- DLG4
  DLG4 --- DLGAP1
  DLGAP1 --- SHANK1/SHANK3/SHANK2
  GNAS/129474810 [GNAS] -> ADCY1 group
  ADCY1 group -> L-Glutamine
  L-Glutamine -> PRKACA/PRKACG/PRKACB
  GNAQ -> PLCB3 group (PLCB3, PLCB1, PLCB4, PLCB2)
  PLCB3 group -> D-myo-Inositol 1,4,5-trisphosphate; Diacylglycerol
  Diacylglycerol -> PRKCA/PRKCB/PRKCG
  PRKCA/PRKCB/PRKCG -> PLA2G4A group (PLA2G4A, PLA2G4C, PLA2G4E, PLA2G4D, PLA2G4F, PLA2G4B); PLD2/PLD1; MAPK1/MAPK3
  D-myo-Inositol 1,4,5-trisphosphate -> ITPR1/ITPR2/ITPR3
  HOMER3/HOMER2/HOMER1 --- ITPR1/ITPR2/ITPR3
  PPP3CB group (PPP3CB, PPP3CC, PPP3CA, PPP3R1, PPP3R2) -> GRM1/GRM5
  L-Glutamate -> GRM5; GRM3; GRM4/GRM8; GRM2/GRM3; GRIK1 group (GRIK1, GRIK2, GRIK3, GRIK4, GRIK5); GRIA1 group (GRIA1, GRIA2, GRIA3, GRIA4); GRIN1 group; GRM1/GRM5; GRM4/GRM6; GRM7/GRM8
  GRM2/GRM3 -> GNAI2 group; GRK3/GRK2
  GRM4/GRM8 -> GNAI2 group
  GRM2/GRM3 -> GNAI1 group (GNAI2, GNAI1, GNAI3, GNAO1)
  GNAI1 group -| ADCY1 group
  GRM7/GRM8 -> GNAI1 group
  GRM4/GRM6 -> GNAI1 group
  Calcium cation -> PRKCA/PRKCB/PRKCG

Genes
  GRK3 (129468548): beta-adrenergic-receptor kinase [K00910; EC 2.7.11.15]
  GRK2 (129475997): beta-adrenergic-receptor kinase [K00910; EC 2.7.11.15]
  PLD2 (129470264): (RefSeq) phospholipase D2 isoform X1 [K01115; EC 3.1.4.4]
  PLD1 (134733075): (RefSeq) phospholipase D1 isoform X1 [K01115; EC 3.1.4.4]
  GLS2 (129465161): glutaminase [K01425; EC 3.5.1.2]
  GLS (129488189): glutaminase [K01425; EC 3.5.1.2]
  GLUL (129458393): glutamine synthetase [K01915; EC 6.3.1.2]
  PRKCA (129462898): (RefSeq) protein kinase C alpha type isoform X1 [K02677; EC 2.7.11.13]
  CACNA1A (129459236): voltage-dependent calcium channel P/Q type alpha-1A [K04344]
  PRKACA (129460390): protein kinase A [K04345; EC 2.7.11.11]
  PRKACG (129490466): protein kinase A [K04345; EC 2.7.11.11]
  PRKACB (134733693): protein kinase A [K04345; EC 2.7.11.11]
  GNG12 (134734051): guanine nucleotide-binding protein G(I)/G(S)/G(O) subunit gamma-12 [K04347]
  PPP3CB (129481018): serine/threonine-protein phosphatase 2B catalytic subunit [K04348; EC 3.1.3.16]
  PPP3CC (129491385): serine/threonine-protein phosphatase 2B catalytic subunit [K04348; EC 3.1.3.16]
  PPP3CA (129492063): serine/threonine-protein phosphatase 2B catalytic subunit [K04348; EC 3.1.3.16]
  MAPK1 (129467682): mitogen-activated protein kinase 1/3 [K04371; EC 2.7.11.24]
  MAPK3 (129492526): mitogen-activated protein kinase 1/3 [K04371; EC 2.7.11.24]
  GNAO1 (129457763): guanine nucleotide-binding protein G(o) subunit alpha [K04534]
  GNB1 (129472317): guanine nucleotide-binding protein G(I)/G(S)/G(T) subunit beta-1 [K04536]
  GNB2 (129489668): guanine nucleotide-binding protein G(I)/G(S)/G(T) subunit beta-2 [K04537]
  GNB5 (129482781): guanine nucleotide-binding protein subunit beta-5 [K04539]
  GNG3 (129489950): guanine nucleotide-binding protein G(I)/G(S)/G(O) subunit gamma-3 [K04540]
  GNG4 (129458224): guanine nucleotide-binding protein G(I)/G(S)/G(O) subunit gamma-4 [K04541]
  129479145: guanine nucleotide-binding protein G(I)/G(S)/G(O) subunit gamma-5 [K04542]
  129479644: guanine nucleotide-binding protein G(I)/G(S)/G(O) subunit gamma-5 [K04542]
  GNG7 (129466550): guanine nucleotide-binding protein G(I)/G(S)/G(O) subunit gamma-7 [K04543]
  GNG8 (129459512): guanine nucleotide-binding protein G(I)/G(S)/G(O) subunit gamma-8 [K04544]
  GNG10 (129479028): guanine nucleotide-binding protein G(I)/G(S)/G(O) subunit gamma-10 [K04545]
  GNG11 (129479491): guanine nucleotide-binding protein G(I)/G(S)/G(O) subunit gamma-11 [K04546]
  GNG13 (129462349): guanine nucleotide-binding protein G(I)/G(S)/G(O) subunit gamma-13 [K04547]
  GNGT1 (129478379): guanine nucleotide-binding protein G(T) subunit gamma-T1 [K04548]
  GNGT2 (129470675): guanine nucleotide-binding protein G(I)/G(S)/G(O) subunit gamma-T2 [K04549]
  GRM1 (129474825): metabotropic glutamate receptor 1 [K04603]
  GRM5 (129484718): metabotropic glutamate receptor 5 [K04604]
  GRM2 (129480937): metabotropic glutamate receptor 2 [K04605]
  GRM3 (129479540): metabotropic glutamate receptor 3 [K04606]
  GRM4 (129473226): metabotropic glutamate receptor 4 [K04607]
  GRM6 (129485922): metabotropic glutamate receptor 6 [K04608]
  GRM7 (129471615): metabotropic glutamate receptor 7 [K04609]
  GRM8 (129484961): metabotropic glutamate receptor 8 [K04610]
  GNAI2 (129481247): guanine nucleotide-binding protein G(i) subunit alpha [K04630]
  GNAI1 (129484814): guanine nucleotide-binding protein G(i) subunit alpha [K04630]
  GNAI3 (134733802): guanine nucleotide-binding protein G(i) subunit alpha [K04630]
  GNAS (129474806): guanine nucleotide-binding protein G(s) subunit alpha [K04632]
  129474810: guanine nucleotide-binding protein G(s) subunit alpha [K04632]
  GNAQ (129479294): guanine nucleotide-binding protein G(q) subunit alpha [K04634]
  129483539: voltage-dependent calcium channel L type alpha-1C [K04850]
  CACNA1D (129479899): voltage-dependent calcium channel L type alpha-1D [K04851]
  ITPR1 (129471345): inositol 1,4,5-triphosphate receptor type 1 [K04958]
  ITPR2 (129483233): inositol 1,4,5-triphosphate receptor type 2 [K04959]
  ITPR3 (129473782): inositol 1,4,5-triphosphate receptor type 3 [K04960]
  TRPC1 (129491201): transient receptor potential cation channel subfamily C member 1 [K04964]
  KCNJ3 (129489469): potassium inwardly-rectifying channel subfamily J member 3 [K04997]
  GRIA1 (129486127): glutamate receptor 1 [K05197]
  GRIA2 (129481173): glutamate receptor 2 [K05198]
  GRIA3 (129476451): glutamate receptor 3 [K05199]
  GRIA4 (129479587): glutamate receptor 4 [K05200]
  GRIK1 (129482890): glutamate receptor, ionotropic kainate 1 [K05201]
  GRIK2 (129471363): glutamate receptor, ionotropic kainate 2 [K05202]
  GRIK3 (129468821): glutamate receptor, ionotropic kainate 3 [K05203]
  GRIK4 (129479780): glutamate receptor, ionotropic kainate 4 [K05204]
  GRIK5 (129466575): glutamate receptor, ionotropic kainate 5 [K05205]
  GRIN1 (129478636): glutamate receptor ionotropic, NMDA 1 [K05208]
  GRIN2A (129462600): glutamate receptor ionotropic, NMDA 2A [K05209]
  GRIN2B (129483325): glutamate receptor ionotropic, NMDA 2B [K05210]
  GRIN2C (129463094): glutamate receptor ionotropic, NMDA 2C [K05211]
  GRIN2D (129459268): glutamate receptor ionotropic, NMDA 2D [K05212]
  GRIN3A (129479087): glutamate receptor ionotropic, NMDA 3A [K05213]
  GRIN3B (129465266): glutamate receptor ionotropic, NMDA 3B [K05214]
  SLC1A1 (129490433): solute carrier family 1 (neuronal/epithelial high affinity glutamate transporter), member 1 [K05612]
  SLC1A2 (129484242): solute carrier family 1 (glial high affinity glutamate transporter), member 2 [K05613]
  SLC1A3 (129464403): solute carrier family 1 (glial high affinity glutamate transporter), member 3 [K05614]
  SLC1A6 (129459170): solute carrier family 1 (high affinity glutamate/aspartate transporter), member 6 [K05617]
  SLC1A7 (129458328): solute carrier family 1 (glutamate transporter), member 7 [K05618]
  PLCB3 (129460108): (RefSeq) 1-phosphatidylinositol 4,5-bisphosphate phosphodiesterase beta-3 isoform X1 [K05858; EC 3.1.4.11]
  PLCB1 (129474256): (RefSeq) 1-phosphatidylinositol 4,5-bisphosphate phosphodiesterase beta-1 isoform X1 [K05858; EC 3.1.4.11]
  PLCB4 (129474865): (RefSeq) 1-phosphatidylinositol 4,5-bisphosphate phosphodiesterase beta-4 isoform X1 [K05858; EC 3.1.4.11]
  PLCB2 (129482631): (RefSeq) 1-phosphatidylinositol 4,5-bisphosphate phosphodiesterase beta-2 isoform X1 [K05858; EC 3.1.4.11]
  PPP3R1 (129462639): serine/threonine-protein phosphatase 2B regulatory subunit [K06268]
  PPP3R2 (129479089): serine/threonine-protein phosphatase 2B regulatory subunit [K06268]
  ADCY1 (129489943): adenylate cyclase 1 [K08041; EC 4.6.1.1]
  ADCY2 (129464955): adenylate cyclase 2 [K08042; EC 4.6.1.1]
  ADCY3 (129468529): adenylate cyclase 3 [K08043; EC 4.6.1.1]
  ADCY4 (129489292): adenylate cyclase 4 [K08044; EC 4.6.1.1]
  ADCY5 (129471707): adenylate cyclase 5 [K08045; EC 4.6.1.1]
  ADCY6 (129491141): adenylate cyclase 6 [K08046; EC 4.6.1.1]
  ADCY7 (129492521): adenylate cyclase 7 [K08047; EC 4.6.1.1]
  ADCY8 (129486826): adenylate cyclase 8 [K08048; EC 4.6.1.1]
  ADCY9 (129462674): adenylate cyclase 9 [K08049; EC 4.6.1.1]
  DLG4 (129470621): (RefSeq) disks large homolog 4 isoform X1 [K11828]
  SLC17A7 (129459932): MFS transporter, ACS family, solute carrier family 17 (sodium-dependent inorganic phosphate cotransporter), member 6/7/8 [K12302]
  SLC17A8 (129459987): MFS transporter, ACS family, solute carrier family 17 (sodium-dependent inorganic phosphate cotransporter), member 6/7/8 [K12302]
  SLC17A6 (129484318): MFS transporter, ACS family, solute carrier family 17 (sodium-dependent inorganic phosphate cotransporter), member 6/7/8 [K12302]
  SLC38A3 (129481149): solute carrier family 38 (sodium-coupled neutral amino acid transporter), member 3 [K13576]
  SLC38A2 (129465663): solute carrier family 38 (sodium-coupled neutral amino acid transporter), member 2 [K14207]
  SLC38A1 (129466873): solute carrier family 38 (sodium-coupled neutral amino acid transporter), member 1 [K14990]
  DLGAP1 (129459893): discs, large-associated protein 1 [K15008]
  SHANK1 (129459351): SH3 and multiple ankyrin repeat domains protein [K15009]
  SHANK3 (129467397): SH3 and multiple ankyrin repeat domains protein [K15009]
  SHANK2 (129479006): SH3 and multiple ankyrin repeat domains protein [K15009]
  HOMER3 (129459909): homer [K15010]
  HOMER2 (129482132): homer [K15010]
  HOMER1 (129492538): homer [K15010]
  PLA2G4A (129458481): cytosolic phospholipase A2 [K16342; EC 3.1.1.4]
  PLA2G4C (129459212): cytosolic phospholipase A2 [K16342; EC 3.1.1.4]
  PLA2G4E (129481786): cytosolic phospholipase A2 [K16342; EC 3.1.1.4]
  PLA2G4D (129481787): cytosolic phospholipase A2 [K16342; EC 3.1.1.4]
  PLA2G4F (129481788): cytosolic phospholipase A2 [K16342; EC 3.1.1.4]
  PLA2G4B (129482681): cytosolic phospholipase A2 [K16342; EC 3.1.1.4]
  PRKCB (129457513): classical protein kinase C beta type [K19662; EC 2.7.11.13]
  PRKCG (129460671): classical protein kinase C gamma type [K19663; EC 2.7.11.13]
  LZTS3 (129474079): leucine zipper putative tumor suppressor 3 [K26472]
  NCDN (129468851): neurochondrin [K27819]
